A KEGG organism pathway
Organism: Arthrobacter agilis (Prokaryotes > Bacteria > Actinomycetota > Arthrobacter)
The steps and any description are KEGG's general ones. This genome's genes are matched to them by orthology.
Only part of this genome's gene assignments is listed here.

[Reaction sequence 1]
Step 1: Pyruvate + Thiamin diphosphate => 2-(alpha-Hydroxyethyl)thiamine diphosphate. Pyruvate + Thiamin diphosphate <=> 2-(alpha-Hydroxyethyl)thiamine diphosphate + CO2 (R00014, EC 1.2.4.1). Catalysed by pyruvate dehydrogenase E1 component: aceE (NCTC2676_1_01655).
Step 2: 2-(alpha-Hydroxyethyl)thiamine diphosphate + Enzyme N6-(lipoyl)lysine <=> [Dihydrolipoyllysine-residue acetyltransferase] S-acetyldihydrolipoyllysine + Thiamin diphosphate (R03270, EC 1.2.4.1). Catalysed by pyruvate dehydrogenase E1 component: aceE.
Step 3: [Dihydrolipoyllysine-residue acetyltransferase] S-acetyldihydrolipoyllysine => Acetyl-CoA + Enzyme N6-(dihydrolipoyl)lysine. Acetyl-CoA + Enzyme N6-(dihydrolipoyl)lysine <=> CoA + [Dihydrolipoyllysine-residue acetyltransferase] S-acetyldihydrolipoyllysine (R02569, EC 2.3.1.12). Catalysed by pyruvate dehydrogenase E2 component (dihydrolipoyllysine-residue acetyltransferase): dlaT (NCTC2676_1_01118).
Alternative to steps 1-3: Pyruvate => Acetyl-CoA. Pyruvate + CoA + NAD+ <=> Acetyl-CoA + CO2 + NADH + H+ (R00209, EC 1.2.1.104). Catalysed by pyruvate dehydrogenase E1 component: aceE; dihydrolipoyl dehydrogenase: pdhD_1 (NCTC2676_1_01119); pyruvate dehydrogenase E2 component (dihydrolipoyllysine-residue acetyltransferase): dlaT.
Step 4: Enzyme N6-(dihydrolipoyl)lysine <=> Enzyme N6-(lipoyl)lysine. Enzyme N6-(dihydrolipoyl)lysine + NAD+ <=> Enzyme N6-(lipoyl)lysine + NADH + H+ (R07618, EC 1.8.1.4). Catalysed by dihydrolipoyl dehydrogenase: pdhD_1.

[Reaction sequence 2]
Step 1: Octanoyl-[acp] => [Lipoyl-carrier protein E2]-N6-octanoyl-L-lysine. Octanoyl-[acp] + Lipoyl-carrier protein E2 <=> [Lipoyl-carrier protein E2]-N6-octanoyl-L-lysine + Acyl-carrier protein (R12427, EC 2.3.1.181). Catalysed by lipoyl(octanoyl) transferase: lipB (NCTC2676_1_01113).
Step 2: [Lipoyl-carrier protein E2]-N6-octanoyl-L-lysine => Enzyme N6-(dihydrolipoyl)lysine. [Lipoyl-carrier protein E2]-N6-octanoyl-L-lysine + [Fe-S] cluster scaffold protein carrying a [4Fe-4S]2+ cluster + 2 S-Adenosyl-L-methionine + 2 Reduced [2Fe-2S] ferredoxin + 8 H+ <=> Enzyme N6-(dihydrolipoyl)lysine + [Fe-S] cluster scaffold protein + 2 Hydrogen sulfide + 4 Fe2+ + 2 L-Methionine + 2 5'-Deoxyadenosine + 2 Oxidized [2Fe-2S] ferredoxin (R12423, EC 2.8.1.8). Catalysed by lipoyl synthase: lipA (NCTC2676_1_01112).
Step 3: From the substrate of step 1: Octanoyl-[acp] => [Glycine cleavage system H]-N6-octanoyl-L-lysine. Octanoyl-[acp] + Glycine cleavage system H <=> [Glycine cleavage system H]-N6-octanoyl-L-lysine + Acyl-carrier protein (R12428, EC 2.3.1.181). Catalysed by lipoyl(octanoyl) transferase: lipB.
Step 4: [Glycine cleavage system H]-N6-octanoyl-L-lysine => Dihydrolipoylprotein. [Glycine cleavage system H]-N6-octanoyl-L-lysine + [Fe-S] cluster scaffold protein carrying a [4Fe-4S]2+ cluster + 2 S-Adenosyl-L-methionine + 2 Reduced [2Fe-2S] ferredoxin + 8 H+ <=> Dihydrolipoylprotein + [Fe-S] cluster scaffold protein + 2 Hydrogen sulfide + 4 Fe2+ + 2 L-Methionine + 2 5'-Deoxyadenosine + 2 Oxidized [2Fe-2S] ferredoxin (R12424, EC 2.8.1.8). Catalysed by lipoyl synthase: lipA.

[Reaction sequence 3]
Step 1: Glycine + Lipoylprotein <=> [Protein]-S8-aminomethyldihydrolipoyllysine + CO2 (R03425, EC 1.4.4.2). Catalysed by glycine cleavage system P protein (glycine dehydrogenase): gcvP (NCTC2676_1_03014).
Step 2: [Protein]-S8-aminomethyldihydrolipoyllysine + Tetrahydrofolate <=> Dihydrolipoylprotein + 5,10-Methylenetetrahydrofolate + Ammonia (R04125, EC 2.1.2.10). Catalysed by glycine cleavage system T protein (aminomethyltransferase): gcvT_2 (NCTC2676_1_03013).
Step 3: Dihydrolipoylprotein <=> Lipoylprotein. Dihydrolipoylprotein + NAD+ <=> Lipoylprotein + NADH + H+ (R03815, EC 1.8.1.4). Catalysed by dihydrolipoyl dehydrogenase: pdhD_1.
Step 4: From the substrate of step 2: Glycine + Tetrahydrofolate => Ammonia + 5,10-Methylenetetrahydrofolate. Glycine + Tetrahydrofolate + NAD+ <=> 5,10-Methylenetetrahydrofolate + Ammonia + CO2 + NADH + H+ (R01221, EC 1.4.1.27). Catalysed by glycine cleavage system P protein (glycine dehydrogenase): gcvP; dihydrolipoyl dehydrogenase: pdhD_1; glycine cleavage system T protein (aminomethyltransferase): gcvT_2; glycine cleavage system H protein: gcvH (NCTC2676_1_01058).

[Further reactions]
Dihydrolipoylprotein => Enzyme N6-(dihydrolipoyl)lysine. Dihydrolipoylprotein + Lipoyl-carrier protein E2 <=> Glycine cleavage system H + Enzyme N6-(dihydrolipoyl)lysine (R12432, EC 2.3.1.204). Catalysed by lipoyl-[GcvH]:protein N-lipoyltransferase: lipL (NCTC2676_1_01206).
Links Enzyme N6-(dihydrolipoyl)lysine + 2-Methylpropanoyl-CoA and [Dihydrolipoyllysine-residue (2-methylpropanoyl)transferase] S-(2-methylpropanoyl)dihydrolipoyllysine. 2-Methylpropanoyl-CoA + Enzyme N6-(dihydrolipoyl)lysine <=> CoA + [Dihydrolipoyllysine-residue (2-methylpropanoyl)transferase] S-(2-methylpropanoyl)dihydrolipoyllysine (R02662, EC 2.3.1.168). Catalysed by 2-oxoisovalerate dehydrogenase E2 component (dihydrolipoyl transacylase): pdhC_1 (NCTC2676_1_00927), pdhC_2 (NCTC2676_1_02504), pdhC_3 (NCTC2676_1_02887).
Links Enzyme N6-(dihydrolipoyl)lysine + (S)-2-Methylbutanoyl-CoA and [Dihydrolipoyllysine-residue (2-methylpropanoyl)transferase] S-(2-methylbutanoyl)dihydrolipoyllysine. (S)-2-Methylbutanoyl-CoA + Enzyme N6-(dihydrolipoyl)lysine <=> CoA + [Dihydrolipoyllysine-residue (2-methylpropanoyl)transferase] S-(2-methylbutanoyl)dihydrolipoyllysine (R03174, EC 2.3.1.168). Catalysed by 2-oxoisovalerate dehydrogenase E2 component (dihydrolipoyl transacylase): pdhC_1, pdhC_2, pdhC_3.
Links Enzyme N6-(dihydrolipoyl)lysine + 3-Methylbutanoyl-CoA and [Dihydrolipoyllysine-residue (2-methylpropanoyl)transferase] S-(3-methylbutanoyl)dihydrolipoyllysine. 3-Methylbutanoyl-CoA + Enzyme N6-(dihydrolipoyl)lysine <=> CoA + [Dihydrolipoyllysine-residue (2-methylpropanoyl)transferase] S-(3-methylbutanoyl)dihydrolipoyllysine (R04097, EC 2.3.1.168). Catalysed by 2-oxoisovalerate dehydrogenase E2 component (dihydrolipoyl transacylase): pdhC_1, pdhC_2, pdhC_3.
2-Oxoglutarate + Thiamin diphosphate => 3-Carboxy-1-hydroxypropyl-ThPP. 2-Oxoglutarate + Thiamin diphosphate <=> 3-Carboxy-1-hydroxypropyl-ThPP + CO2 (R00621, EC 1.2.4.2). Catalysed by multifunctional 2-oxoglutarate metabolism enzyme: kgd (NCTC2676_1_01961).
3-Carboxy-1-hydroxypropyl-ThPP + Enzyme N6-(lipoyl)lysine <=> [Dihydrolipoyllysine-residue succinyltransferase] S-succinyldihydrolipoyllysine + Thiamin diphosphate (R03316, EC 1.2.4.2). Catalysed by multifunctional 2-oxoglutarate metabolism enzyme: kgd.
Links Thiamin diphosphate + 3-Methyl-2-oxobutanoic acid and 2-Methyl-1-hydroxypropyl-ThPP. 3-Methyl-2-oxobutanoic acid + Thiamin diphosphate <=> 2-Methyl-1-hydroxypropyl-ThPP + CO2 (R07599, EC 1.2.4.4). Catalysed by 2-oxoisovalerate dehydrogenase E1 component subunit alpha: pdhA_1 (NCTC2676_1_00925), pdhA_2 (NCTC2676_1_02506), pdhA_3 (NCTC2676_1_02889); 2-oxoisovalerate dehydrogenase E1 component subunit beta: NCTC2676_1_00926, pdhB_1 (NCTC2676_1_02505), pdhB_2 (NCTC2676_1_02888).
Links 2-Methyl-1-hydroxypropyl-ThPP + Enzyme N6-(lipoyl)lysine and Thiamin diphosphate + [Dihydrolipoyllysine-residue (2-methylpropanoyl)transferase] S-(2-methylpropanoyl)dihydrolipoyllysine. 2-Methyl-1-hydroxypropyl-ThPP + Enzyme N6-(lipoyl)lysine <=> [Dihydrolipoyllysine-residue (2-methylpropanoyl)transferase] S-(2-methylpropanoyl)dihydrolipoyllysine + Thiamin diphosphate (R07600, EC 1.2.4.4). Catalysed by 2-oxoisovalerate dehydrogenase E1 component subunit alpha: pdhA_1, pdhA_2, pdhA_3; 2-oxoisovalerate dehydrogenase E1 component subunit beta: NCTC2676_1_00926, pdhB_1, pdhB_2.
Links Thiamin diphosphate + 4-Methyl-2-oxopentanoate and 3-Methyl-1-hydroxybutyl-ThPP. 4-Methyl-2-oxopentanoate + Thiamin diphosphate <=> 3-Methyl-1-hydroxybutyl-ThPP + CO2 (R07601, EC 1.2.4.4). Catalysed by 2-oxoisovalerate dehydrogenase E1 component subunit alpha: pdhA_1, pdhA_2, pdhA_3; 2-oxoisovalerate dehydrogenase E1 component subunit beta: NCTC2676_1_00926, pdhB_1, pdhB_2.
Links 3-Methyl-1-hydroxybutyl-ThPP + Enzyme N6-(lipoyl)lysine and Thiamin diphosphate + [Dihydrolipoyllysine-residue (2-methylpropanoyl)transferase] S-(3-methylbutanoyl)dihydrolipoyllysine. 3-Methyl-1-hydroxybutyl-ThPP + Enzyme N6-(lipoyl)lysine <=> [Dihydrolipoyllysine-residue (2-methylpropanoyl)transferase] S-(3-methylbutanoyl)dihydrolipoyllysine + Thiamin diphosphate (R07602, EC 1.2.4.4). Catalysed by 2-oxoisovalerate dehydrogenase E1 component subunit alpha: pdhA_1, pdhA_2, pdhA_3; 2-oxoisovalerate dehydrogenase E1 component subunit beta: NCTC2676_1_00926, pdhB_1, pdhB_2.
Links Thiamin diphosphate + (S)-3-Methyl-2-oxopentanoic acid and 2-Methyl-1-hydroxybutyl-ThPP. (S)-3-Methyl-2-oxopentanoic acid + Thiamin diphosphate <=> 2-Methyl-1-hydroxybutyl-ThPP + CO2 (R07603, EC 1.2.4.4). Catalysed by 2-oxoisovalerate dehydrogenase E1 component subunit alpha: pdhA_1, pdhA_2, pdhA_3; 2-oxoisovalerate dehydrogenase E1 component subunit beta: NCTC2676_1_00926, pdhB_1, pdhB_2.
Links 2-Methyl-1-hydroxybutyl-ThPP + Enzyme N6-(lipoyl)lysine and Thiamin diphosphate + [Dihydrolipoyllysine-residue (2-methylpropanoyl)transferase] S-(2-methylbutanoyl)dihydrolipoyllysine. 2-Methyl-1-hydroxybutyl-ThPP + Enzyme N6-(lipoyl)lysine <=> [Dihydrolipoyllysine-residue (2-methylpropanoyl)transferase] S-(2-methylbutanoyl)dihydrolipoyllysine + Thiamin diphosphate (R07604, EC 1.2.4.4). Catalysed by 2-oxoisovalerate dehydrogenase E1 component subunit alpha: pdhA_1, pdhA_2, pdhA_3; 2-oxoisovalerate dehydrogenase E1 component subunit beta: NCTC2676_1_00926, pdhB_1, pdhB_2.
[Dihydrolipoyllysine-residue succinyltransferase] S-succinyldihydrolipoyllysine => Succinyl-CoA + Enzyme N6-(dihydrolipoyl)lysine. Succinyl-CoA + Enzyme N6-(dihydrolipoyl)lysine <=> CoA + [Dihydrolipoyllysine-residue succinyltransferase] S-succinyldihydrolipoyllysine (R02570, EC 2.3.1.61). Catalysed by multifunctional 2-oxoglutarate metabolism enzyme: kgd.
(R)-Lipoate => Lipoyl-AMP. ATP + (R)-Lipoate <=> Diphosphate + Lipoyl-AMP (R07770, EC 6.3.1.20). Catalysed by lipoate---protein ligase: lplJ (NCTC2676_1_01336).
Octanoic acid => [Lipoyl-carrier protein E2]-N6-octanoyl-L-lysine. ATP + Octanoic acid + Lipoyl-carrier protein E2 <=> [Lipoyl-carrier protein E2]-N6-octanoyl-L-lysine + AMP + Diphosphate (R12429, EC 6.3.1.20). Catalysed by lipoate---protein ligase: lplJ.
(R)-Lipoate => Lipoylprotein. ATP + (R)-Lipoate + Glycine cleavage system H <=> Lipoylprotein + AMP + Diphosphate (R12433, EC 6.3.1.20). Catalysed by lipoate---protein ligase: lplJ.
Dihydrolipoate => Dihydrolipoyl-AMP. ATP + Dihydrolipoate <=> Dihydrolipoyl-AMP + Diphosphate (R12434). Catalysed by lipoate---protein ligase: lplJ.
(R)-Lipoate => Enzyme N6-(lipoyl)lysine. ATP + (R)-Lipoate + Lipoyl-carrier protein E2 <=> Enzyme N6-(lipoyl)lysine + AMP + Diphosphate (R12449, EC 6.3.1.20). Catalysed by lipoate---protein ligase: lplJ.

The pathway described above: Lipoic acid metabolism - Arthrobacter agilis
KEGG pathway aagi00785
Class: Metabolism > Metabolism of cofactors and vitamins

[Modules complete in this genome]
Glycine cleavage system (M00621)
Pyruvate oxidation, pyruvate => acetyl-CoA (M00307)
Lipoic acid biosynthesis, plants and bacteria, octanoyl-ACP => dihydrolipoyl-E2/H (M00881)
